Organism: Streptomyces griseoloalbus. Proteins placed by automatic annotation (unreviewed entries).

Other members. Genes: FHS32_000591 (A0A7W8BJH1)

Pathway: acetoin degradation (ketone degradation) in Streptomyces griseoloalbus.
